# RNA biosynthesis > organelle machinery > transcriptional regulation > transcription factor (mTERF)

Organism: Fragaria vesca
Source: MapMan bin assignment (PLAZA 5.0)

Genes assigned to this bin (49):
FvH4_2g24160, FvH4_1g27270, FvH4_5g07880, FvH4_5g27630, FvH4_7g03240, FvH4_4g17900, FvH4_4g00540, FvH4_6g34011, FvH4_3g24060, FvH4_2g25040, FvH4_2g24560, FvH4_6g34040, FvH4_3g05090, FvH4_2g08810, FvH4_7g03270, FvH4_3g16800, FvH4_5g13630, FvH4_6g22602, FvH4_6g36600, FvH4_7g32910, FvH4_5g37740, FvH4_4g20560, FvH4_6g22600, FvH4_6g34030, FvH4_6g53060,
FvH4_3g11940, FvH4_4g20540, FvH4_6g36580, FvH4_1g27350, FvH4_3g15050, FvH4_6g34070, FvH4_4g20570, FvH4_6g26110, FvH4_6g12320, FvH4_6g47470, FvH4_6g19990, FvH4_7g12830, FvH4_3g15040, FvH4_6g33900, FvH4_2g25031, FvH4_2g17170, FvH4_2g24551, FvH4_2g08020, FvH4_1g08280, FvH4_4g31180, FvH4_2g25080, FvH4_7g09760, FvH4_6g33880, FvH4_2g25050

Identifier: 15.6.2.2
Parent bin: RNA biosynthesis > organelle machinery > transcriptional regulation
